NADH dehydrogenase in Salicibibacter kimchii NKC1-1

Genome GCF_003336365.1 (Bacilli); 1 of 15 orthologous groups present.

- NuoL, Membrane H+-translocase/NADH:ubiquinone oxidoreductase subunit 5 (chain L)/Multisubunit Na+/H+ antiporter, MnhA subunit (COG1009; EC 7.1.1.2): DT065_RS00555 (WP_114369924.1, 803 aa), DT065_RS15530 (WP_114374932.1, 801 aa)
  a ubiquinone + NADH + 5 H(+)(in) = a ubiquinol + NAD(+) + 4 H(+)(out)
Not found in this genome: NuoB (COG0377), NuoD (COG0649), NuoK (COG0713), NuoA (COG0838), NuoJ (COG0839), NuoC (COG0852), NuoH (COG1005), NuoN (COG1007), NuoM (COG1008), NuoG (COG1034), NuoI (COG1143), NuoF (COG1894), NuoE (COG1905), NDUFA12 (COG3761)
